Purine nucleoside salvage in Mycolicibacterium vulneris

Class: Purine metabolism. Proteins placed by automatic annotation (unreviewed entries).

Member: purine-nucleoside phosphorylase (EC 2.4.2.1). Genes: B8W69_00685 (A0A1X2LFS2)
  a purine D-ribonucleoside + phosphate = a purine nucleobase + alpha-D-ribose 1-phosphate [RHEA:19805]
Member: purine-nucleoside phosphorylase (EC 2.4.2.1). Genes: B8W69_13235 (A0A1X2L0Y1)
  a purine 2'-deoxy-D-ribonucleoside + phosphate = a purine nucleobase + 2-deoxy-alpha-D-ribose 1-phosphate [RHEA:36431]
